A KEGG organism pathway
Organism: Yamadazyma tenuis (Eukaryotes > Fungi > Ascomycetes > Pichiomycetes)
Derived from the reference map by orthology, which does not show that the pathway is active here.

Interactions and regulation (reference wiring, genes placed by orthology):
  YPT52 binds VPS34.
  The complex of PSN45_001240 + YPT72/YPT7 binds TUB1.

Genes:
  VPS34 (18250814): Phosphatidylinositol (PI) 3-kinase [K00914; EC 2.7.1.137]
  FAB1 (18248680): Mitochondrial distribution and morphology protein 12 [K00921; EC 2.7.1.150]
  PHO8_2 (18247446): vacuolar alkaline phosphatase [K01077; EC 3.1.3.1]
  PHO8_1 (18249548): vacuolar alkaline phosphatase [K01077; EC 3.1.3.1]
  VMA13 (18250100): V-type H+-transporting ATPase subunit H [K02144]
  TFP1 (18250484): H(+)-transporting V1 sector ATPase subunit A [K02145; EC 7.1.2.2]
  VMA6 (18247713): V-type H+-transporting ATPase subunit d [K02146]
  VMA5 (18248226): V-type H+-transporting ATPase subunit C [K02148]
  VMA8 (18246772): V-type H+-transporting ATPase subunit D [K02149]
  VMA4 (18248959): V-type H+-transporting ATPase subunit E [K02150]
  VMA7 (18250520): V-type H+-transporting ATPase subunit F [K02151]
  VMA10 (18245611): V-type H+-transporting ATPase subunit G [K02152]
  VPH1 (18249492): V-type H+-transporting ATPase subunit a [K02154]
  STV1 (18250799): V-type H+-transporting ATPase subunit a [K02154]
  VMA11 (18245539): V-type H+-transporting ATPase 16kDa proteolipid subunit [K02155]
  CUP5 (18249377): V-type H+-transporting ATPase 16kDa proteolipid subunit [K02155]
  vma16 (18245519): V-type H+-transporting ATPase 21kDa proteolipid subunit [K03661]
  TUB1 (18248664): tubulin alpha [K07374]
  YPT52 (18248044): Ras-related protein Rab-5B [K07888]
  YPT72 (18245434): Rab GTPase ypt7 [K07897; EC 3.6.5.2]
  YPT7 (18249545): uncharacterized protein [K07897; EC 3.6.5.2]
  PSN45_004119 (18250274): calnexin [K08054]
  VPS15 (90981614): Serine\/threonine-protein kinase [K08333; EC 2.7.11.1]
  ATG5 (18250804): autophagy-related protein 5 [K08339]
  AUT7 (18247085): GABA(A) receptor-associated protein [K08341]
  ATG4 (18247738): cysteine protease ATG4 [K08342; EC 3.4.22.-]
  ATG3 (18246606): ubiquitin-like-conjugating enzyme ATG3 [K08343]
  UFE1 (18245350): syntaxin 18 [K08492]
  PSN45_003180 (18248676): vesicle-associated membrane protein 7 [K08515]
  SEC22 (18247341): vesicle transport protein SEC22 [K08517]
  SBH1 (18247742): protein transport protein SEC61 subunit beta [K09481]
  MRL1 (18246690): cation-dependent mannose-6-phosphate receptor [K10089]
  PSN45_001240 (18249973): dynein cytoplasmic 1 intermediate chain [K10415]
  DYN2 (18250641): dynein light chain LC8-type [K10418]
  SEC61 (18248782): protein transport protein SEC61 subunit alpha [K10956]
  SSH1 (18248828): protein transport protein SEC61 subunit alpha [K10956]
  VPS27 (18250157): hepatocyte growth factor-regulated tyrosine kinase substrate [K12182]
  ARP1 (18245701): centractin [K16575]
  VPS11 (18249482): vacuolar protein sorting-associated protein 11 [K20179]
  VPS16 (18249101): vacuolar protein sorting-associated protein 16 [K20180]
  PEP3 (18245836): vacuolar protein sorting-associated protein 18 [K20181]
  VPS33 (18248900): vacuolar protein sorting-associated protein 33A [K20182]
  VPS41 (18249105): vacuolar protein sorting-associated protein 41 [K20184]

Name of this pathway: Phagosome - Yamadazyma tenuis
KEGG pathway cten04145
Class: Cellular Processes > Transport and catabolism
